Organism: Asparagus officinalis
Source: MapMan bin assignment (PLAZA 5.0)

Regulatory protein (4):
evm.TU.AsparagusV1_06.33.V1.1, evm.TU.AsparagusV1_Unassigned.1034.V1.1, evm.TU.AsparagusV1_05.2019.V1.1, evm.TU.AsparagusV1_08.159.V1.1

Regulatory factor (2):
evm.TU.AsparagusV1_06.1537.V1.1, evm.TU.AsparagusV1_06.1860.V1.1

Regulatory protein (2):
evm.TU.AsparagusV1_01.3478.V1.1, evm.TU.AsparagusV1_07.549.V1.1

Regulatory protein (1):
evm.TU.AsparagusV1_05.1981.V1.1

LSD-interacting regulatory protein (1):
evm.TU.AsparagusV1_02.1201.V1.1

Suppressor (1):
evm.TU.AsparagusV1_07.633.V1.1

Vacuole-mediated (10):
evm.TU.AsparagusV1_03.1101.V1.1, evm.TU.AsparagusV1_03.1825.V1.1, evm.TU.AsparagusV1_04.3150.V1.1, evm.TU.AsparagusV1_05.1515.V1.1, evm.TU.AsparagusV1_05.2893.V1.1, evm.TU.AsparagusV1_05.3105.V1.1, evm.TU.AsparagusV1_07.3832.V1.1, evm.TU.AsparagusV1_08.2523.V1.1, evm.TU.AsparagusV1_08.3067.V1.1, evm.TU.AsparagusV1_Unassigned.733.V1.1

Suppressor (2):
evm.TU.AsparagusV1_07.1371.V1.1, evm.TU.AsparagusV1_09.1502.V1.1

Suppressor protein kinase (2):
evm.TU.AsparagusV1_04.3255.V1.1 evm.TU.AsparagusV1_08.296.V1.1

Regulatory factor (1):
evm.TU.AsparagusV1_01.388.V1.1

CPR5-CKI signalling pathway (1):
evm.TU.AsparagusV1_02.1884.V1.1

MapMan bin: Multi-process regulation > Programmed Cell Death (PCD) system
Identifier: 27.2
Parent bin: Multi-process regulation
Child terms with annotated genes: Multi-process regulation > Programmed Cell Death (PCD) system > PCD regulatory protein (LSD/LOL) (4); Multi-process regulation > Programmed Cell Death (PCD) system > PCD regulatory factor (ILP) (2); Multi-process regulation > Programmed Cell Death (PCD) system > PCD regulatory protein (CAD1) (2); Multi-process regulation > Programmed Cell Death (PCD) system > PCD regulatory protein (NSL1) (1); Multi-process regulation > Programmed Cell Death (PCD) system > LSD-interacting PCD regulatory protein (GILP) (1); Multi-process regulation > Programmed Cell Death (PCD) system > PCD suppressor (BI-1) (1); Multi-process regulation > Programmed Cell Death (PCD) system > vacuole-mediated cell death (10); Multi-process regulation > Programmed Cell Death (PCD) system > PCD suppressor (BON) (2); Multi-process regulation > Programmed Cell Death (PCD) system > PCD suppressor protein kinase (ADI3) (2); Multi-process regulation > Programmed Cell Death (PCD) system > PCD regulatory factor (PDCD5) (1); Multi-process regulation > Programmed Cell Death (PCD) system > CPR5-CKI signalling pathway (1)
